A KEGG organism pathway
Organism: Chitinophaga pinensis (Prokaryotes > Bacteria > Bacteroidota > Chitinophaga)
The steps and any description are KEGG's general ones. This genome's genes are matched to them by orthology.

Genes
- Cpin_1822: Anthranilate synthase [K01657; EC 4.1.3.27]
- Cpin_1823: glutamine amidotransferase of anthranilate synthase [K01658; EC 4.1.3.27]
- Cpin_0986: response regulator receiver protein [K07667]
- Cpin_5914: histidine kinase [K20263; EC 2.7.13.3]
- Cpin_5864: ABC-type branched-chain amino acid transport systems periplasmic component-like protein [K01999]
- Cpin_6073: Extracellular ligand-binding receptor [K01999]
- Cpin_6070: inner-membrane translocator [K01997]
- Cpin_6071: ABC transporter related [K01995, K01998]
- Cpin_6072: ABC transporter related [K01996]
- Cpin_2774: hypothetical protein [K20276]
- Cpin_3704: PA14 domain protein [K20276]
- Cpin_4113: hypothetical protein [K20276]
- Cpin_1114: AMP-dependent synthetase and ligase [K01897; EC 6.2.1.3]
- Cpin_0302: putative transcriptional regulator, Crp/Fnr family [K10914]
- Cpin_0312: putative transcriptional regulator, Crp/Fnr family [K10914]
- Cpin_2386: transcriptional regulator, Crp/Fnr family [K10914]
- Cpin_5393: glycoside hydrolase family 26 [K01218; EC 3.2.1.78]
- Cpin_2221: riboflavin biosynthesis protein RibD [K11752; EC 3.5.4.26, 1.1.1.193]
- Cpin_0262: protein of unknown function DUF606 [K09936]
- Cpin_2785: RND efflux system, outer membrane lipoprotein, NodT family [K18139]
- Cpin_3017: RND efflux system, outer membrane lipoprotein, NodT family [K18139]
- Cpin_3577: RND efflux system, outer membrane lipoprotein, NodT family [K18139]
- Cpin_4800: RND efflux system, outer membrane lipoprotein, NodT family [K18139]
- Cpin_5181: RND efflux system, outer membrane lipoprotein, NodT family [K18139]
- Cpin_5361: RND efflux system, outer membrane lipoprotein, NodT family [K18139]
- Cpin_6104: RND efflux system, outer membrane lipoprotein, NodT family [K18139]
- Cpin_5463: binding-protein-dependent transport systems inner membrane component [K02033]
- Cpin_1041: binding-protein-dependent transport systems inner membrane component [K02034]
- Cpin_1528: ABC transporter related [K02031]
- Cpin_6611: 60 kDa inner membrane insertion protein [K03217]
- Cpin_3475: V8-like Glu-specific endopeptidase-like protein [K01318; EC 3.4.21.19]
- Cpin_6254: protein-export membrane protein SecD [K12257]
- Cpin_1701: preprotein translocase, SecE subunit [K03073]
- Cpin_5920: preprotein translocase, SecG subunit [K03075]
- Cpin_1635: preprotein translocase, SecY subunit [K03076]
- Cpin_6249: preprotein translocase, YajC subunit [K03210]
- Cpin_7284: preprotein translocase, SecA subunit [K03070; EC 7.4.2.8]
- Cpin_3090: signal recognition particle-docking protein FtsY [K03110]
- Cpin_1327: signal recognition particle protein [K03106; EC 3.6.5.4]
- Cpin_1336: phospholipase C, phosphocholine-specific [K01114; EC 3.1.4.3]
- Cpin_3449: phospholipase C, phosphocholine-specific [K01114; EC 3.1.4.3]
- Cpin_1436: Lantibiotic dehydratase domain protein [K20483; EC 3.13.2.4]
- Cpin_3392: Lantibiotic dehydratase domain protein [K20483; EC 3.13.2.4]
- Cpin_1439: Lanthionine synthetase C family protein [K20484; EC 3.13.2.4]
- Cpin_3397: Lanthionine synthetase C family protein [K20484; EC 3.13.2.4]

This pathway is Quorum sensing - Chitinophaga pinensis.
KEGG pathway cpi02024
Class: Cellular Processes > Cellular community - prokaryotes
